Pathway: Nitrogen metabolism - Citrobacter sp. TSA-1
KEGG pathway cib00910
Organism: Citrobacter sp. TSA-1 (Prokaryotes > Bacteria > Enterobacteria > Citrobacter)
The steps and any description are KEGG's general ones. This genome's genes are matched to them by orthology.
Class: Metabolism > Energy metabolism

The biological process of the nitrogen cycle is a complex interplay among different microorganisms catalyzing different reactions, where nitrogen is found in various oxidation states ranging from +5 in nitrate to -3 in ammonia. The core nitrogen cycle involves four reduction pathways and two oxidation pathways. Nitrogen fixation is the process of reducing atmospheric molecular nitrogen to ammonia, a biologically useful reduced form incorporated into amino acids and other vital compounds. The ability of fixing atmospheric nitrogen by the nitrogenase enzyme complex is present in restricted prokaryotes (diazotrophs). The other reduction pathways are assimilatory nitrate reduction and dissimilatory nitrate reduction both for conversion to ammonia, and denitrification. Denitrification is a respiration in which nitrate or nitrite is reduced as a terminal electron acceptor under low oxygen or anoxic conditions, producing gaseous nitrogen compounds (N2, NO and N2O) to the atmosphere. The two oxidation pathways are nitrification and anaerobic ammonium oxidation (anammox). Nitrification is the oxidation of ammonia (NH3) with oxygen into nitrite followed by the oxidation of nitrite into nitrate. The first step is performed by ammonia-oxidizing microorganisms (e.g., Nitrosomonas and Nitrosococcus) and the second step by nitrite-oxidizing microorganisms (e.g., Nitrobacter). Anammox is a biochemical process of oxidizing ammonium (NH4+) into dinitrogen gas (N2) using nitrite as an electron acceptor. It occurs in the anammoxosome, a membrane bound compartment inside the cytoplasm, of anammox bacteria (e.g., Planctomycetes).

## Dissimilatory nitrate reduction, nitrate => ammonia (module M00530, complete in this genome)
(1) Nitrate => Nitrite. Nitrite + Acceptor + H2O <=> Nitrate + Reduced acceptor (R00798, EC 1.7.99.-). Catalysed by nitrate reductase / nitrite oxidoreductase, alpha subunit: HF677_010755, HF677_011765; nitrate reductase / nitrite oxidoreductase, beta subunit: narH (HF677_010760), narH (HF677_011760); nitrate reductase gamma subunit: narI (HF677_010770), narI (HF677_011750); nitrate reductase (cytochrome): napA (HF677_008030); nitrate reductase (cytochrome), electron transfer subunit: napB (HF677_008045). Alternatively: Nitrate + Hydroquinone <=> Nitrite + Quinone + H2O (R09497, EC 1.7.5.1). Catalysed by nitrate reductase / nitrite oxidoreductase, alpha subunit: HF677_010755, HF677_011765; nitrate reductase / nitrite oxidoreductase, beta subunit: narH; nitrate reductase gamma subunit: narI. Alternatively: 2 Ferrocytochrome + Nitrate <=> 2 Ferricytochrome + Nitrite + H2O (R03071, EC 1.9.6.1). Catalysed by nitrate reductase (cytochrome): napA.
(2) Nitrite => Ammonia. Ammonia + 3 NAD+ + 2 H2O <=> Nitrite + 3 NADH + 3 H+ (R00787, EC 1.7.1.15). Catalysed by nitrite reductase (NADH) large subunit: nirB (HF677_001590); nitrite reductase (NADH) small subunit: nirD (HF677_001585). Alternatively: Ammonia + 2 H2O + 6 Ferricytochrome c <=> Nitrite + 6 Ferrocytochrome c + 6 H+ (R05712, EC 1.7.2.2). Catalysed by nitrite reductase (cytochrome c-552): nrfA (HF677_021930).

## Further reactions
- Carbamoyl phosphate => Carbamate. ATP + Carbamate <=> ADP + Carbamoyl phosphate (R01395, EC 2.7.2.2). Catalysed by carbamate kinase: HF677_004320, arcC (HF677_020630).
- Ammonia => L-Glutamine. ATP + L-Glutamate + Ammonia <=> ADP + Orthophosphate + L-Glutamine (R00253, EC 6.3.1.2). Catalysed by glutamine synthetase: glnA (HF677_023020).
- L-Glutamate <=> Ammonia. L-Glutamate + NAD+ + H2O <=> 2-Oxoglutarate + Ammonia + NADH + H+ (R00243, EC 1.4.1.3). Catalysed by glutamate dehydrogenase (NAD(P)+): HF677_010465.
- L-Glutamate <=> Ammonia. L-Glutamate + NADP+ + H2O <=> 2-Oxoglutarate + Ammonia + NADPH + H+ (R00248, EC 1.4.1.13, 1.4.1.3, 1.4.1.4). Catalysed by glutamate dehydrogenase (NAD(P)+): HF677_010465; glutamate dehydrogenase (NADP+): gdhA (HF677_013395); glutamate synthase (NADPH) large chain: gltB (HF677_002335); glutamate synthase (NADPH) small chain: HF677_002330.
- L-Glutamine => L-Glutamate. 2 L-Glutamate + NADP+ <=> L-Glutamine + 2-Oxoglutarate + NADPH + H+ (R00114, EC 1.4.1.13). Catalysed by glutamate synthase (NADPH) large chain: gltB; glutamate synthase (NADPH) small chain: HF677_002330.
- CO2 => HCO3-. HCO3- + H+ <=> CO2 + H2O (R10092, EC 4.2.1.1). Catalysed by carbonic anhydrase: HF677_005575, can (HF677_019260); carbonic anhydrase: HF677_002120.
- Hydroxylamine => Ammonia. Ammonia + NAD+ + H2O <=> Hydroxylamine + NADH + H+ (R00143, EC 1.7.99.1). Catalysed by hydroxylamine reductase: hcp (HF677_008690).

## Other genes on the map
- HF677_010750: NarK family nitrate/nitrite MFS transporter [K02575]
- HF677_011770: NarK family nitrate/nitrite MFS transporter [K02575]

## Modules complete in this genome
- Dissimilatory nitrate reduction, nitrate => ammonia (M00530)
